EMBL GEMs Tateyamaria omphalii DOK1 4: Oxidative Phosphorylation
Organism: Tateyamaria omphalii DOK1 4
18 reactions and 22 genes.
The model file names no subsystems; reactions are grouped by the subsystem or pathway that their identifiers have in BiGG, VMH, KEGG or MetaCyc, so a group may be only a fragment of its pathway.

1. Cytochrome oxidase bd (ubiquinol-8: 2 protons) (periplasm) (CYTBDpp)
   2 H+ [cytosol] + 0.5 O2 [cytosol] + Ubiquinol-8 [cytosol] -> H2O [cytosol] + Ubiquinone-8 [cytosol] + 2 H+ [periplasm]
   Genes: WP_076629828.1 and WP_076629829.1

2. Glycerol-3-phosphate dehydrogenase (ubiquinone-8) (G3PD5)
   Glycerol 3-phosphate + Ubiquinone-8 -> Dihydroxyacetone phosphate + Ubiquinol-8  (cytosol)
   Genes: WP_076630687.1

3. Glucose dehydrogenase (ubiquinone-8 as acceptor) (periplasm) (GLCDpp)
   Ubiquinone-8 [cytosol] + D-Glucose [periplasm] + H2O [periplasm] -> Ubiquinol-8 [cytosol] + D-Gluconate [periplasm] + H+ [periplasm]
   Genes: WP_076627370.1

4. L-Lactate dehydrogenase (ubiquinone) (L_LACD2), EC 1.1.2.3
   L-Lactate + Ubiquinone-8 -> Pyruvate + Ubiquinol-8  (cytosol)
   Genes: WP_076626738.1

5. L-Lactate dehydrogenase (menaquinone) (L_LACD3), EC 1.1.2.3
   L-Lactate + Menaquinone 8 -> Menaquinol 8 + Pyruvate  (cytosol)
   Genes: WP_076626738.1

6. NADH dehydrogenase (menaquinone-8 & 0 protons) (NADH10)
   H+ + Menaquinone 8 + NADH -> Menaquinol 8 + NAD+  (cytosol)
   Genes: WP_076630009.1

7. NADH dehydrogenase (ubiquinone-8 ) (NADH5)
   H+ + NADH + Ubiquinone-8 -> NAD+ + Ubiquinol-8  (cytosol)
   Genes: WP_076630009.1

8. NADPH Quinone Reductase (Ubiquinone-8) (NADPHQR2)
   H+ + NADPH + Ubiquinone-8 -> NADP+ + Ubiquinol-8  (cytosol)
   Genes: WP_076627343.1 or WP_076628784.1

9. NAD transhydrogenase (NADTRHD), EC 1.6.1.3
   NAD+ + NADPH -> NADH + NADP+  (cytosol)
   Genes: WP_076627658.1 and WP_076627659.1

10. Nitrite Reductase (NADH) (NTRIR2x), EC 1.7.1.4
   5 H+ + 3 NADH + Nitrite -> 2 H2O + 3 NAD+ + Ammonium  (cytosol)
   Genes: WP_076628607.1 and WP_076628609.1

11. QRr
   H+ + NADPH + Ubiquinone -> NADP+ + Ubiquinol  (cytosol)
   Genes: WP_076629158.1

12. NAD(P) transhydrogenase (THD2), EC 1.6.1.1
   NADH [cytosol] + NADP+ [cytosol] + 2 H+ [extracellular space] -> 2 H+ [cytosol] + NAD+ [cytosol] + NADPH [cytosol]
   Genes: WP_076627658.1 and WP_076627659.1

13. NAD(P) transhydrogenase (periplasm) (THD2pp), EC 1.6.1.1
   NADH [cytosol] + NADP+ [cytosol] + 2 H+ [periplasm] -> 2 H+ [cytosol] + NAD+ [cytosol] + NADPH [cytosol]
   Genes: WP_076627658.1 and WP_076627659.1

14. Thioredoxin reductase (NADPH) (TRDR), EC 1.8.1.9
   H+ + NADPH + Oxidized thioredoxin -> NADP+ + Reduced thioredoxin  (cytosol)
   Genes: WP_076626265.1 or WP_076628175.1 or WP_076628354.1 or WP_076629761.1 or (WP_076628354.1 and WP_076629536.1) or (WP_076628354.1 and WP_076629761.1)

15. CYO1a
   2 H+ [cytosol] + 2 Ferricytochrome c [cytosol] + Ubiquinol [cytosol] -> 2 H+ [extracellular space] + 2 Ferrocytochrome c C42H53FeN8O6S2 [cytosol] + Ubiquinone [cytosol]

16. CYO1b
   0.5 O2 + 2 Ferrocytochrome c C42H53FeN8O6S2 -> H2O + 2 Ferricytochrome c  (cytosol)
   Genes: WP_076626994.1 and WP_076628083.1 and WP_076630249.1 and WP_076630250.1

17. NADH dehydrogenase (demethylmenaquinone-8 & 0 protons) (NADH9)
   2-Demethylmenaquinone 8 + H+ + NADH -> 2-Demethylmenaquinol 8 + NAD+  (cytosol)
   Genes: WP_076630009.1

18. Trimethylamine N-oxide reductase (demethylmenaquinol 8) (TMAOR2e)
   2-Demethylmenaquinol 8 [cytosol] + H+ [extracellular space] + Trimethylamine N-oxide [extracellular space] -> 2-Demethylmenaquinone 8 [cytosol] + H2O [extracellular space] + Trimethylamine [extracellular space]

Genes: WP_076626994.1, WP_076628083.1, WP_076630249.1, WP_076630250.1, WP_076629828.1, WP_076629829.1, WP_076630687.1, WP_076627370.1, WP_076626738.1, WP_076630009.1, WP_076627343.1, WP_076628784.1, WP_076627658.1, WP_076627659.1, WP_076628607.1, WP_076628609.1, WP_076629158.1, WP_076626265.1, WP_076628175.1, WP_076628354.1, WP_076629761.1, WP_076629536.1